GDP-mannose biosynthesis

Organism: Carica papaya
Source: PapayaCyc enzyme list, placed on PMN pathways by enzyme name (computationally predicted pathway/genome database)

Identifier: PWY-5659
Pathway class: GDP-sugar Biosynthesis
Linked pathways: GDP-α-D-mannose -> GDP-L-fucose biosynthesis I (from GDP-D-mannose)
Evidence in the reference record: experimental

Summary (from the reference record of this pathway):
General Information: Most of the carbon fixed by higher plants is used in the the synthesis of the cell wall. In addition, smaller amounts are also incorporated into a variety of glycosylated molecules, such as glycoproteins, proteoglycans and glycolipids. The enzymes involved in the synthesis of these molecules are known as glycosyltransferases, which utilize nucleoside 5'-diphospho-sugars (also known as or NTP-sugars, sugar nucleotides or nucleotide sugars) as donor substrates. Two of the major points of synthesis of NTP-sugars are the synthesis of UDP-D-glucose and GDP-α-D-mannose, from which most other NTP-sugars are derived. GDP-α-D-mannose is synthesized from α-D-mannose 1-phosphate and GTP by a GDP-mannose pyrophosphorylase. GDP-mannose is a precursor for a number of other GDP-sugars including GDP-L-fucose and GDP-β-L-galactose, the latter being involved in ascorbic acid (vitamin C) biosynthesis (see L-ascorbate biosynthesis I (L-galactose pathway)). Furthermore, GDP-mannose is important for the addition of mannose residues to cell wall molecules [PMID 11226227], as well as a precursor of GDP-fucose (see GDP-L-fucose biosynthesis I (from GDP-D-mannose)), which is used to add fucose residues [PMID 10373113, 11226227].

Reaction steps:
1. α-D-glucose 6-phosphate <=> β-D-fructofuranose 6-phosphate (EC 5.3.1.9; PGLUCISOM-RXN)
   enzyme: glucose-6-phosphate isomerase, encoded by EVM.TU.SUPERCONTIG_309.3, EVM.TU.SUPERCONTIG_36.68
2. β-D-fructofuranose 6-phosphate <=> D-mannopyranose 6-phosphate (EC 5.3.1.8; MANNPISOM-RXN)
   enzyme: mannose-6-phosphate isomerase, encoded by EVM.TU.SUPERCONTIG_282.4
3. D-mannopyranose 6-phosphate => α-D-mannose 1-phosphate (EC 5.4.2.8; PHOSMANMUT-RXN)
   enzyme: phosphomannomutase, encoded by EVM.TU.SUPERCONTIG_53.86, evm.TU.contig_40434, evm.TU.contig_46781, EVM.TU.SUPERCONTIG_170.35, EVM.TU.SUPERCONTIG_2.243
4. H+ + α-D-mannose 1-phosphate + GTP => GDP-α-D-mannose + diphosphate (EC 2.7.7.13; 2.7.7.13-RXN)
   enzyme: mannose-1-phosphate guanylyltransferase, encoded by EVM.TU.SUPERCONTIG_33.165, EVM.TU.SUPERCONTIG_35.35, EVM.TU.SUPERCONTIG_35.36, EVM.TU.SUPERCONTIG_454.1

Genes (12): EVM.TU.SUPERCONTIG_309.3, EVM.TU.SUPERCONTIG_36.68, EVM.TU.SUPERCONTIG_282.4, EVM.TU.SUPERCONTIG_53.86, evm.TU.contig_40434, evm.TU.contig_46781, EVM.TU.SUPERCONTIG_170.35, EVM.TU.SUPERCONTIG_2.243, EVM.TU.SUPERCONTIG_33.165, EVM.TU.SUPERCONTIG_35.35, EVM.TU.SUPERCONTIG_35.36, EVM.TU.SUPERCONTIG_454.1
